Organism: Bucco capensis. Proteins placed by automatic annotation (unreviewed entries).

Sub-pathway: myo-inositol from D-glucose 6-phosphate
Step 1 of 2: inositol-3-phosphate synthase (EC 5.5.1.4). Genes: Isyna1a (BUCCAP_R14945, A0A7K9H938)
  D-glucose 6-phosphate = 1D-myo-inositol 3-phosphate [RHEA:10716]
Step 2 of 2: inositol-phosphate phosphatase (EC 3.1.3.25). Genes: Impa2 (BUCCAP_R12248, A0A7K9IBZ4)
  a myo-inositol phosphate + H2O = myo-inositol + phosphate [RHEA:24056]

Not placed at a step:
Other members. Genes: Impa1 (BUCCAP_R13614, A0A7K9HU33)

Pathway: myo-inositol biosynthesis (polyol metabolism) in Bucco capensis.
